Organism: Pan troglodytes

Receptors in cell-cell communication lists:
- [this ligand]: listed by ConnectomeDB2025; inferred from the human pair; PMID 31358854

Ligand: SLAMF7